A KEGG organism pathway
Organism: Fusobacterium vincentii 3_1_36A2 (Prokaryotes > Bacteria > Fusobacteriota > Fusobacterium)
Projected from a reference pathway through KEGG orthologs, so not all of it need apply to this organism.

## Reaction sequence 1
Step 1: Uroporphyrinogen III => Precorrin 2. 2 S-Adenosyl-L-methionine + Uroporphyrinogen III <=> 2 S-Adenosyl-L-homocysteine + Precorrin 2 (R03194, EC 2.1.1.107). Catalysed by uroporphyrinogen III methyltransferase / synthase: HMPREF0946_00636.
Step 2: Precorrin 2 => Sirohydrochlorin. Precorrin 2 + NAD+ <=> Sirohydrochlorin + NADH + H+ (R03947, EC 1.3.1.76). Catalysed by precorrin-2 dehydrogenase: HMPREF0946_00085.
Step 3: Sirohydrochlorin => Cobalt-sirohydrochlorin. Sirohydrochlorin + Cobalt ion <=> Cobalt-sirohydrochlorin + 2 H+ (R05807, EC 4.99.1.3). Catalysed by sirohydrochlorin cobaltochelatase: HMPREF0946_00716.
Step 4: Cobalt-sirohydrochlorin => Cobalt-factor III. Cobalt-sirohydrochlorin + S-Adenosyl-L-methionine <=> Cobalt-factor III + S-Adenosyl-L-homocysteine (R05808, EC 2.1.1.151). Catalysed by precorrin-2/cobalt-factor-2 C20-methyltransferase: HMPREF0946_00427.
Step 5: Cobalt-factor III => Cobalt-precorrin 4. S-Adenosyl-L-methionine + Cobalt-factor III + Reduced acceptor <=> S-Adenosyl-L-homocysteine + Cobalt-precorrin 4 + Acceptor (R11580, EC 2.1.1.272). Catalysed by precorrin-3B C17-methyltransferase / cobalt-factor III methyltransferase: HMPREF0946_00417.
Step 6: Cobalt-precorrin 4 => Cobalt-precorrin 5A. Cobalt-precorrin 4 + S-Adenosyl-L-methionine <=> Cobalt-precorrin 5A + S-Adenosyl-L-homocysteine (R05810, EC 2.1.1.271). Catalysed by precorrin-4/cobalt-precorrin-4 C11-methyltransferase: HMPREF0946_00426.
Step 7: Cobalt-precorrin 5A => Cobalt-precorrin 5B. Cobalt-precorrin 5A + H2O <=> Cobalt-precorrin 5B + Acetaldehyde (R07772, EC 3.7.1.12). Catalysed by cobalt-precorrin 5A hydrolase: HMPREF0946_00418.
Step 8: Cobalt-precorrin 5B => Cobalt-precorrin 6. Cobalt-precorrin 5B + S-Adenosyl-L-methionine <=> Cobalt-precorrin 6 + S-Adenosyl-L-homocysteine (R07773, EC 2.1.1.195). Catalysed by cobalt-precorrin-5B (C1)-methyltransferase: HMPREF0946_00434.
Step 9: Cobalt-precorrin 6 => Cobalt-dihydro-precorrin 6. Cobalt-precorrin 6 + NADH + H+ <=> Cobalt-dihydro-precorrin 6 + NAD+ (R05812, EC 1.3.1.106). Catalysed by precorrin-6A/cobalt-precorrin-6A reductase: HMPREF0946_00416.
Step 10: Cobalt-dihydro-precorrin 6 => Cobalt-precorrin 7. Cobalt-dihydro-precorrin 6 + S-Adenosyl-L-methionine <=> Cobalt-precorrin 7 + S-Adenosyl-L-homocysteine + CO2 (R07774, EC 2.1.1.196). Catalysed by cobalt-precorrin-6B (C15)-methyltransferase: HMPREF0946_00431.
Step 11: Cobalt-precorrin 7 => Cobalt-precorrin 8. Cobalt-precorrin 7 + S-Adenosyl-L-methionine <=> Cobalt-precorrin 8 + S-Adenosyl-L-homocysteine (R07775, EC 2.1.1.289). Catalysed by cobalt-precorrin-7 (C5)-methyltransferase: HMPREF0946_00433.
Step 12: Cobalt-precorrin 8 <=> Cobyrinate (R05814, EC 5.4.99.60). Catalysed by precorrin-8X/cobalt-precorrin-8 methylmutase: HMPREF0946_00437.
Step 13: Cobyrinate => Cob(II)yrinate a,c diamide. Cobyrinate + 2 L-Glutamine + 2 ATP + 2 H2O <=> Cob(II)yrinate a,c diamide + 2 L-Glutamate + 2 ADP + 2 Orthophosphate (R05815, EC 6.3.5.11). Catalysed by cobyrinic acid a,c-diamide synthase: HMPREF0946_00439.

## Reaction sequence 2
Step 1: Cob(II)yrinate a,c diamide => Adenosyl cobyrinate a,c diamide. 2 ATP + 2 Cob(II)yrinate a,c diamide + [Reduced NADPH---hemoprotein reductase] <=> 2 Triphosphate + 2 Adenosyl cobyrinate a,c diamide + [Oxidized NADPH---hemoprotein reductase] (R12184, EC 2.5.1.17). Catalysed by cob(I)alamin adenosyltransferase: HMPREF0946_00763; cob(I)alamin adenosyltransferase: HMPREF0946_02073.
Step 2: Adenosyl cobyrinate a,c diamide => Adenosyl cobyrinate hexaamide. Adenosyl cobyrinate a,c diamide + 4 L-Glutamine + 4 ATP + 4 H2O <=> Adenosyl cobyrinate hexaamide + 4 L-Glutamate + 4 Orthophosphate + 4 ADP (R05225, EC 6.3.5.10). Catalysed by adenosylcobyric acid synthase: HMPREF0946_00444, HMPREF0946_01923.
Step 3: Adenosyl cobyrinate hexaamide => Adenosyl cobinamide. ATP + Adenosyl cobyrinate hexaamide + (R)-1-Aminopropan-2-ol <=> ADP + Orthophosphate + Adenosyl cobinamide (R07302, EC 6.3.1.10). Catalysed by adenosylcobinamide-phosphate synthase: HMPREF0946_00442.
Step 4: Adenosyl cobinamide => Adenosyl cobinamide phosphate. Adenosyl cobinamide + ATP <=> Adenosyl cobinamide phosphate + ADP (R05221, EC 2.7.1.156). Catalysed by adenosylcobinamide kinase / adenosylcobinamide-phosphate guanylyltransferase: HMPREF0946_00386. Alternatively: Adenosyl cobinamide + GTP <=> Adenosyl cobinamide phosphate + GDP (R06558, EC 2.7.1.156). Catalysed by adenosylcobinamide kinase / adenosylcobinamide-phosphate guanylyltransferase: HMPREF0946_00386.
* Alternative to steps 3-4: Adenosyl cobyrinate hexaamide => Adenosyl cobinamide phosphate. Adenosyl cobyrinate hexaamide + D-1-Aminopropan-2-ol O-phosphate + ATP <=> Adenosyl cobinamide phosphate + ADP + Orthophosphate (R06529, EC 6.3.1.10). Catalysed by adenosylcobinamide-phosphate synthase: HMPREF0946_00442.
Step 5: Adenosyl cobinamide phosphate => Adenosine-GDP-cobinamide. Adenosyl cobinamide phosphate + GTP <=> Adenosine-GDP-cobinamide + Diphosphate (R05222, EC 2.7.7.62). Catalysed by adenosylcobinamide kinase / adenosylcobinamide-phosphate guanylyltransferase: HMPREF0946_00386.
Step 6: New starting compound: Dimethylbenzimidazole => N1-(5-Phospho-alpha-D-ribosyl)-5,6-dimethylbenzimidazole. Nicotinate D-ribonucleotide + Dimethylbenzimidazole <=> Nicotinate + N1-(5-Phospho-alpha-D-ribosyl)-5,6-dimethylbenzimidazole + H+ (R04148, EC 2.4.2.21). Catalysed by nicotinate-nucleotide--dimethylbenzimidazole phosphoribosyltransferase: HMPREF0946_00383.
Step 7: N1-(5-Phospho-alpha-D-ribosyl)-5,6-dimethylbenzimidazole => alpha-Ribazole. N1-(5-Phospho-alpha-D-ribosyl)-5,6-dimethylbenzimidazole + H2O <=> alpha-Ribazole + Orthophosphate (R04594, EC 3.1.3.73). Catalysed by alpha-ribazole phosphatase: HMPREF0946_00384.
Step 8: Adenosine-GDP-cobinamide + alpha-Ribazole => Cobamide coenzyme. Cobamide coenzyme + GMP <=> Adenosine-GDP-cobinamide + alpha-Ribazole (R05223, EC 2.7.8.26). Catalysed by adenosylcobinamide-GDP ribazoletransferase: HMPREF0946_00385.

## Reaction sequence 3 (genes listed for only part of it)
Step 1: L-Glutamyl-tRNA(Glu) => (S)-4-Amino-5-oxopentanoate. L-Glutamyl-tRNA(Glu) + NADPH + H+ <=> (S)-4-Amino-5-oxopentanoate + tRNA(Glu) + NADP+ (R04109, EC 1.2.1.70). Catalysed by glutamyl-tRNA reductase: HMPREF0946_00634.
Step 2: (S)-4-Amino-5-oxopentanoate => 5-Aminolevulinate. 5-Aminolevulinate <=> (S)-4-Amino-5-oxopentanoate (R02272, EC 5.4.3.8). Catalysed by glutamate-1-semialdehyde 2,1-aminomutase: HMPREF0946_00086.
Step 3: 5-Aminolevulinate => Porphobilinogen. 2 5-Aminolevulinate <=> Porphobilinogen + 2 H2O (R00036, EC 4.2.1.24). Catalysed by porphobilinogen synthase: HMPREF0946_00017.
Step 4: Porphobilinogen => Hydroxymethylbilane. 4 Porphobilinogen + H2O <=> Hydroxymethylbilane + 4 Ammonia (R00084, EC 2.5.1.61). Catalysed by hydroxymethylbilane synthase: HMPREF0946_00635.
Step 5: Hydroxymethylbilane => Uroporphyrinogen III. Hydroxymethylbilane <=> Uroporphyrinogen III + H2O (R03165, EC 4.2.1.75). Catalysed by uroporphyrinogen III methyltransferase / synthase: HMPREF0946_00636.
Step 6: Uroporphyrinogen III => Precorrin 2. Reaction R03194 (HMPREF0946_00636), as in step 1 of reaction sequence 1.
Step 7: Precorrin 2 => Sirohydrochlorin. Reaction R03947 (HMPREF0946_00085), as in step 2 of reaction sequence 1.
Step 8: Sirohydrochlorin => Siroheme. Reaction R02864. No gene is listed for this step.

## Reaction sequence 4 (genes listed for only part of it)
Step 1: Uroporphyrinogen III => Precorrin 2. Reaction R03194 (HMPREF0946_00636), as in step 1 of reaction sequence 1.
Step 2: Precorrin 2 => Precorrin 3A. S-Adenosyl-L-methionine + Precorrin 2 <=> S-Adenosyl-L-homocysteine + Precorrin 3A + H+ (R03948, EC 2.1.1.130). Catalysed by precorrin-2/cobalt-factor-2 C20-methyltransferase: HMPREF0946_00427.
Step 3: Precorrin 3A => Precorrin 3B. Reaction R05217. No gene is listed for this step.
Step 4: Precorrin 3B => Precorrin 4. S-Adenosyl-L-methionine + Precorrin 3B <=> S-Adenosyl-L-homocysteine + Precorrin 4 (R05180, EC 2.1.1.131). Catalysed by precorrin-3B C17-methyltransferase / cobalt-factor III methyltransferase: HMPREF0946_00417.
Step 5: Precorrin 4 => Precorrin 5. S-Adenosyl-L-methionine + Precorrin 4 <=> S-Adenosyl-L-homocysteine + Precorrin 5 (R05181, EC 2.1.1.133). Catalysed by precorrin-4/cobalt-precorrin-4 C11-methyltransferase: HMPREF0946_00426.
Step 6: Precorrin 5 => Precorrin 6X. Reaction R05219. No gene is listed for this step.
Step 7: Precorrin 6X => Precorrin 6Y. Precorrin 6Y + NADP+ <=> Precorrin 6X + NADPH + H+ (R05150, EC 1.3.1.54). Catalysed by precorrin-6A/cobalt-precorrin-6A reductase: HMPREF0946_00416.
Step 8: Precorrin 6Y => Precorrin 8X. Reaction R05149. No gene is listed for this step.
Step 9: Precorrin 8X <=> Hydrogenobyrinate (R05177, EC 5.4.99.61). Catalysed by precorrin-8X/cobalt-precorrin-8 methylmutase: HMPREF0946_00437.
Step 10: Hydrogenobyrinate => Hydrogenobyrinate a,c diamide. Hydrogenobyrinate + 2 L-Glutamine + 2 ATP + 2 H2O <=> Hydrogenobyrinate a,c diamide + 2 Orthophosphate + 2 L-Glutamate + 2 ADP (R05224, EC 6.3.5.9). Catalysed by cobyrinic acid a,c-diamide synthase: HMPREF0946_00439.
Step 11: Hydrogenobyrinate a,c diamide => Cob(II)yrinate a,c diamide. Reaction R05227. No gene is listed for this step.

## Further reactions
* L-Glutamate => L-Glutamyl-tRNA(Glu). tRNA(Glu) + L-Glutamate + ATP <=> L-Glutamyl-tRNA(Glu) + Diphosphate + AMP (R05578, EC 6.1.1.17). Catalysed by glutamyl-tRNA synthetase: HMPREF0946_01981.
* Cob(I)yrinate a,c diamide => Adenosyl cobyrinate a,c diamide. Cob(I)yrinate a,c diamide + ATP <=> Adenosyl cobyrinate a,c diamide + Triphosphate (R05220, EC 2.5.1.17). Catalysed by cob(I)alamin adenosyltransferase: HMPREF0946_00763; cob(I)alamin adenosyltransferase: HMPREF0946_02073.
* Cob(I)alamin => Cobamide coenzyme. ATP + Cob(I)alamin <=> Triphosphate + Cobamide coenzyme (R01492, EC 2.5.1.154, 2.5.1.17). Catalysed by cob(I)alamin adenosyltransferase: HMPREF0946_00763; ethanolamine utilization cobalamin adenosyltransferase: HMPREF0946_01797; cob(I)alamin adenosyltransferase: HMPREF0946_02073.
* L-Threonine O-3-phosphate => D-1-Aminopropan-2-ol O-phosphate. L-Threonine O-3-phosphate <=> D-1-Aminopropan-2-ol O-phosphate + CO2 (R06530, EC 4.1.1.81). Catalysed by threonine-phosphate decarboxylase: HMPREF0946_02138.
* Cobinamide => Adenosyl cobinamide. ATP + Cobinamide <=> Triphosphate + Adenosyl cobinamide (R07268, EC 2.5.1.17). Catalysed by cob(I)alamin adenosyltransferase: HMPREF0946_00763; cob(I)alamin adenosyltransferase: HMPREF0946_02073.

Name of this pathway: Porphyrin metabolism - Fusobacterium vincentii 3_1_36A2
KEGG pathway fnc00860
Class: Metabolism > Metabolism of cofactors and vitamins

## Modules complete in this genome
* Cobalamin biosynthesis, cobyrinate a,c-diamide => cobalamin (M00122)
* Cobalamin biosynthesis, anaerobic, uroporphyrinogen III => sirohydrochlorin => cobyrinate a,c-diamide (M00924)
